Organism: Marinomonas arctica. Proteins placed by automatic annotation (unreviewed entries).

Sub-pathway: L-cysteine from L-serine
Step 1 of 2: serine O-acetyltransferase (EC 2.3.1.30). Genes: cysE (IBG28_14825, A0A7H1JCE0)
  L-serine + acetyl-CoA = O-acetyl-L-serine + CoA [RHEA:24560]
Step 2 of 2: cysteine synthase (EC 2.5.1.47). Genes: cysK (IBG28_11420, A0A7H1J1I7), cysM (IBG28_05055, A0A7H1J943)
  O-acetyl-L-serine + hydrogen sulfide = L-cysteine + acetate [RHEA:14829]

Pathway: L-cysteine biosynthesis (amino-acid biosynthesis) in Marinomonas arctica.
